L-arginine biosynthesis in Leuconostoc carnosum JB16

Class: Amino-acid biosynthesis. Proteins placed by automatic annotation (unreviewed entries).

Sub-pathway: N(2)-acetyl-L-ornithine from L-glutamate
Step 1 of 4: amino-acid N-acetyltransferase (EC 2.3.1.1); glutamate N-acetyltransferase (EC 2.3.1.35). Genes: argJ (C270_07335, K0DEF1)
  L-glutamate + acetyl-CoA = N-acetyl-L-glutamate + CoA + H(+) [RHEA:24292]
  N(2)-acetyl-L-ornithine + L-glutamate = N-acetyl-L-glutamate + L-ornithine [RHEA:15349]
Step 2 of 4: acetylglutamate kinase (EC 2.7.2.8). Genes: argB (C270_07340, K0DFC4)
  N-acetyl-L-glutamate + ATP = N-acetyl-L-glutamyl 5-phosphate + ADP [RHEA:14629]
Step 3 of 4: N-acetyl-gamma-glutamyl-phosphate reductase (EC 1.2.1.38). Genes: argC (C270_07330, K0DBY6)
  N-acetyl-L-glutamate 5-semialdehyde + phosphate + NADP(+) = N-acetyl-L-glutamyl 5-phosphate + NADPH + H(+) [RHEA:21588]

Sub-pathway: carbamoyl phosphate from bicarbonate
Step 1 of 1: carbamoyl-phosphate synthase (glutamine-hydrolyzing) (EC 6.3.5.5). Genes: carA (C270_03110, K0D9L5), carA (C270_03460, K0D9T0)
  hydrogencarbonate + L-glutamine + 2 ATP + H2O = carbamoyl phosphate + L-glutamate + 2 ADP + phosphate + 2 H(+) [RHEA:18633]
  L-glutamine + H2O = L-glutamate + NH4(+) [RHEA:15889]
Step 1 of 1: carbamoyl-phosphate synthase (glutamine-hydrolyzing) (EC 6.3.5.5); carbamoyl-phosphate synthase (ammonia) (EC 6.3.4.16). Genes: carB (C270_03465, K0DCE0)
  hydrogencarbonate + L-glutamine + 2 ATP + H2O = carbamoyl phosphate + L-glutamate + 2 ADP + phosphate + 2 H(+) [RHEA:18633]
  hydrogencarbonate + NH4(+) + 2 ATP = carbamoyl phosphate + 2 ADP + phosphate + 2 H(+) [RHEA:18029]

Sub-pathway: L-arginine from L-ornithine and carbamoyl phosphate
Step 1 of 3: ornithine carbamoyltransferase (EC 2.1.3.3). Genes: argF (C270_02800, K0D9H2)
  carbamoyl phosphate + L-ornithine = L-citrulline + phosphate + H(+) [RHEA:19513]
Step 2 of 3: argininosuccinate synthase (EC 6.3.4.5). Genes: argG (C270_02790, K0DC01)
  L-citrulline + L-aspartate + ATP = 2-(N(omega)-L-arginino)succinate + AMP + diphosphate + H(+) [RHEA:10932]
Step 3 of 3: argininosuccinate lyase (EC 4.3.2.1). Genes: argH (C270_02795, K0DD40)
  2-(N(omega)-L-arginino)succinate = fumarate + L-arginine [RHEA:24020]

Not placed at a step:
Other members. Genes: argR (C270_03430, K0D6R6), argR (C270_05625, K0D7W7)
